A KEGG organism pathway
Organism: Qipengyuania algicola (Prokaryotes > Bacteria > Alphaproteobacteria > Qipengyuania)
Projected from a reference pathway through KEGG orthologs, so not all of it need apply to this organism.
Only part of this genome's gene assignments is listed here.

## Reaction sequence 1 (genes listed for only part of it)
Step 1: UMP <=> UDP. ATP + UMP <=> ADP + UDP (R00158, EC 2.7.4.22). Catalysed by uridylate kinase: pyrH (ACFCW2_00390).
Step 2: UDP <=> UTP. ATP + UDP <=> ADP + UTP (R00156, EC 2.7.4.6). Catalysed by nucleoside-diphosphate kinase: ndk (ACFCW2_09805).
Step 3: UTP => CTP. Reaction R00571 or R00573.
Step 4: CTP <=> CDP. ATP + CDP <=> ADP + CTP (R00570, EC 2.7.4.6). Catalysed by nucleoside-diphosphate kinase: ndk.

## Further reactions
L-Glutamine => Carbamoyl phosphate. 2 ATP + L-Glutamine + HCO3- + H2O <=> 2 ADP + Orthophosphate + L-Glutamate + Carbamoyl phosphate (R00575, EC 6.3.5.5). Catalysed by carbamoyl-phosphate synthase large subunit: carB (ACFCW2_12805).
Orotate + 5-Phospho-alpha-D-ribose 1-diphosphate <=> Orotidine 5'-phosphate. Orotidine 5'-phosphate + Diphosphate <=> Orotate + 5-Phospho-alpha-D-ribose 1-diphosphate (R01870, EC 2.4.2.10). Catalysed by orotate phosphoribosyltransferase: pyrE (ACFCW2_01000).
dUDP <=> dUTP. ATP + dUDP <=> ADP + dUTP (R02331, EC 2.7.4.6). Catalysed by nucleoside-diphosphate kinase: ndk.
dTMP => dTDP. ATP + dTMP <=> ADP + dTDP (R02094, EC 2.7.4.9). Catalysed by dTMP kinase: tmk (ACFCW2_12310).
dTDP <=> dTTP. ATP + dTDP <=> ADP + dTTP (R02093, EC 2.7.4.6). Catalysed by nucleoside-diphosphate kinase: ndk.
dUMP => dUDP. ATP + dUMP <=> ADP + dUDP (R02098, EC 2.7.4.9). Catalysed by dTMP kinase: tmk.
dTTP => dTMP. dTTP + H2O <=> dTMP + Diphosphate (R11323, EC 3.6.1.9). Catalysed by nucleoside triphosphate diphosphatase: mazG (ACFCW2_12275).
UTP => UMP. UTP + H2O <=> UMP + Diphosphate (R00662, EC 3.6.1.9). Catalysed by nucleoside triphosphate diphosphatase: mazG.
CTP => CMP. CTP + H2O <=> CMP + Diphosphate (R00515, EC 3.6.1.9). Catalysed by nucleoside triphosphate diphosphatase: mazG.
dCDP <=> dCTP. ATP + dCDP <=> ADP + dCTP (R02326, EC 2.7.4.6). Catalysed by nucleoside-diphosphate kinase: ndk.
2'-Deoxy-5-hydroxymethylcytidine-5'-diphosphate => 2'-Deoxy-5-hydroxymethylcytidine-5'-triphosphate. 2'-Deoxy-5-hydroxymethylcytidine-5'-diphosphate + ATP <=> 2'-Deoxy-5-hydroxymethylcytidine-5'-triphosphate + ADP (R00139, EC 2.7.4.6). Catalysed by nucleoside-diphosphate kinase: ndk.
dCTP => dUTP. dCTP + H2O <=> dUTP + Ammonia (R02325, EC 3.5.4.13). Catalysed by dCTP deaminase: dcd (ACFCW2_03870).

This pathway is Pyrimidine metabolism - Qipengyuania algicola.
KEGG pathway qid00240
Class: Metabolism > Nucleotide metabolism
